Purine salvage in Actibacterium EMB200-NS6

Genome GCF_001305615.1 (Alphaproteobacteria); 5 of 5 orthologous groups present.

- DeoD, Purine-nucleoside phosphorylase (COG0813; EC 2.4.2.1): TQ29_RS02490 (WP_054537877.1, 234 aa)
  (1) a purine D-ribonucleoside + phosphate = a purine nucleobase + alpha-D-ribose 1-phosphate. (2) a purine 2'-deoxy-D-ribonucleoside + phosphate = a purine nucleobase + 2-deoxy-alpha-D-ribose 1-phosphate
- XapA, Purine nucleoside phosphorylase (COG0005; EC 2.4.2.1): TQ29_RS05510 (WP_054538344.1, 288 aa)
  (1) a purine D-ribonucleoside + phosphate = a purine nucleobase + alpha-D-ribose 1-phosphate. (2) a purine 2'-deoxy-D-ribonucleoside + phosphate = a purine nucleobase + 2-deoxy-alpha-D-ribose 1-phosphate
- Apt, Adenine/guanine phosphoribosyltransferases (COG0503; EC 2.4.2.7): TQ29_RS05505 (WP_054538343.1, 179 aa)
  AMP + diphosphate = 5-phospho-alpha-D-ribose 1-diphosphate + adenine
- HptA, Hypoxanthine-guanine phosphoribosyltransferase (COG0634; EC 2.4.2.8): TQ29_RS09025 (WP_054538873.1, 179 aa)
  IMP + diphosphate = hypoxanthine + 5-phospho-alpha-D-ribose 1-diphosphate
- Hpt1, Hypoxanthine phosphoribosyltransferase (COG2236; EC  2.4.2.8;EC 2.4.2.22): TQ29_RS10540 (WP_037209496.1, 167 aa)
  IMP + diphosphate = hypoxanthine + 5-phospho-alpha-D-ribose 1-diphosphate; XMP + diphosphate = xanthine + 5-phospho-alpha-D-ribose 1-diphosphate
